P2RY11
Organism: Homo sapiens
Evidence: text mining, prediction, high-throughput screens or automatic expansion of pathway diagrams; not curated as such by hand
Identifier: Q96G91
Protein name: P2Y purinoceptor 11

Text-mined or predicted regulation:
Transcription factors without a cited paper, each regulates transcription of P2RY11: BATF, BCL11A, CHD2, E2F6, EP300, GABPA, IRF4, JUND, MEF2A, NFKB1, RFX5, SMC3, SP1, SPI1, SRF, STAT3, TBP, TCF12, USF1, USF2, ZEB1 [ENCODE-distal]; BCL3, MYC [ENCODE-proximal]; CTCF, EGR1 [ENCODE-distal, PAZAR, DoRothEA confidence D]; E2F1, HNF4A [PAZAR, DoRothEA confidence D]; EBF1, PAX5, POU2F2 [ENCODE-distal, ENCODE-proximal]